Glycerol degradation via glycerol kinase pathway in Sporofaciens musculi

Class: Polyol metabolism. Proteins placed by automatic annotation (unreviewed entries).

Sub-pathway: sn-glycerol 3-phosphate from glycerol
Step 1 of 1: glycerol kinase (EC 2.7.1.30). Genes: glpK (GN277_20755, A0A7X3MJR5)
  glycerol + ATP = sn-glycerol 3-phosphate + ADP + H(+) [RHEA:21644]
